One subsystem of EMBL GEMs Rudaea cellulosilytica DSM 22992, a genome-scale metabolic model of Rudaea cellulosilytica DSM 22992: 4 reactions and 4 genes.
The model file names no subsystems; reactions are grouped by the subsystem or pathway that their identifiers have in BiGG, VMH, KEGG or MetaCyc, so a group may be only a fragment of its pathway.

1. Methylglyoxal synthase, EC 4.2.3.3
   Dihydroxyacetone phosphate -> Methylglyoxal + Phosphate  (cytosol)
   Genes: none (spontaneous)

2. Aldose reductase (methylglyoxal), EC 1.1.1.-
   H+ + Methylglyoxal + Nicotinamide adenine dinucleotide phosphate - reduced -> Acetol + Nicotinamide adenine dinucleotide phosphate  (cytosol)
   Genes: WP_018972239.1 or WP_026293422.1

3. Lactoylglutathione lyase, EC 4.4.1.5
   Reduced glutathione + Methylglyoxal -> (R)-S-Lactoylglutathione  (cytosol)
   Genes: WP_026293061.1

4. Hydroxyacylglutathione hydrolase, EC 3.1.2.6
   H2O + (R)-S-Lactoylglutathione -> Reduced glutathione + H+ + D-Lactate  (cytosol)
   Genes: WP_026293238.1

Genes: WP_018972239.1, WP_026293422.1, WP_026293238.1, WP_026293061.1

Subsystem: Methylglyoxal Metabolism